Organism: Ananas comosus
Source: MapMan bin assignment (PLAZA 5.0)

Genes assigned to this bin (1):
- LOC109726625 (probable serine/threonine-protein kinase vps15)

MapMan bin: Protein homeostasis > autophagy > nucleation complexes > regulatory kinase component VPS15
Identifier: 19.3.2.4
Parent bin: Protein homeostasis > autophagy > nucleation complexes
